Organism: Knoellia sinensis KCTC 19936. Proteins placed by automatic annotation (unreviewed entries).

Sub-pathway: heme O from protoheme
Step 1 of 1: heme o synthase (EC 2.5.1.141). Genes: ctaB (N802_17395, A0A0A0J5V7)
  heme b + (2E,6E)-farnesyl diphosphate + H2O = Fe(II)-heme o + diphosphate [RHEA:28070]

Pathway: heme O biosynthesis (porphyrin-containing compound metabolism) in Knoellia sinensis KCTC 19936.
